C1QTNF5
Organism: Canis lupus familiaris

Receptors in cell-cell communication lists:
1. ADIPOR1: listed by ConnectomeDB2025; inferred from the human pair; PMID 21836066
2. MFRP: listed by ConnectomeDB2025; inferred from the human pair; PMID 21810984